mRNA surveillance pathway - Archaeoglobus fulgidus DSM 8774
KEGG pathway afg03015
Organism: Archaeoglobus fulgidus DSM 8774 (Prokaryotes > Archaea > Methanobacteriota > Archaeoglobus)
Derived from the reference map by orthology, which does not show that the pathway is active here.
Class: Genetic Information Processing > Translation

The mRNA surveillance pathway is a quality control mechanism that detects and degrades abnormal mRNAs. These pathways include nonsense-mediated mRNA decay (NMD), nonstop mRNA decay (NSD), and no-go decay (NGD). NMD is a mechanism that eliminates mRNAs containing premature translation-termination codons (PTCs). In vertebrates, PTCs trigger efficient NMD when located upstream of an exon junction complex (EJC). Upf3, together with Upf1 and Upf2, may signal the presence of the PTC to the 5'end of the transcript, resulting in decapping and rapid exonucleolytic digestion of the mRNA. In the NSD pathway, which targets mRNAs lacking termination codons, the ribosome is believed to translate through the 3' untranslated region and stall at the end of the poly(A) tail. NSD involves an eRF3-like protein, Ski7p, which is hypothesized to bind the empty A site of the ribosome and recruit the exosome to degrade the mRNA from the 3' end. NGD targets mRNAs with stalls in translation elongation for endonucleolytic cleavage in a process involving the Dom34 and Hbs1 proteins.

Genes:
- AFULGI_00013190: peptide chain release factor eRF/aRF, subunit 1 [K03265]
- AFULGI_00009210: putative translation factor pelota [K06965]
